Coenzyme A biosynthesis in Pseudomonas syringae pv. coryli

Class: Cofactor biosynthesis. Proteins placed by automatic annotation (unreviewed entries).

Sub-pathway: CoA from (R)-pantothenate
Step 1 of 5: pantothenate kinase (EC 2.7.1.33). Genes: coaX (ALO75_00762, A0A0P9PYL7)
  (R)-pantothenate + ATP = (R)-4'-phosphopantothenate + ADP + H(+) [RHEA:16373]
Step 3 of 5: phosphopantothenoylcysteine decarboxylase (EC 4.1.1.36); phosphopantothenate--cysteine ligase (CTP) (EC 6.3.2.5). Genes: coaBC (ALO75_02037, A0A0P9N359)
  N-[(R)-4-phosphopantothenoyl]-L-cysteine + H(+) = (R)-4'-phosphopantetheine + CO2 [RHEA:16793]
  (R)-4'-phosphopantothenate + L-cysteine + CTP = N-[(R)-4-phosphopantothenoyl]-L-cysteine + CMP + diphosphate + H(+) [RHEA:19397]
Step 4 of 5: pantetheine-phosphate adenylyltransferase (EC 2.7.7.3). Genes: coaD (ALO75_00794, A0A0P9NHC4)
  (R)-4'-phosphopantetheine + ATP + H(+) = 3'-dephospho-CoA + diphosphate [RHEA:19801]
